One subsystem of AGORA2 Lactobacillus fermentum 28 3 CHN, a genome-scale metabolic model of Lactobacillus fermentum 28 3 CHN, version 2.01: 3 reactions and 1 gene.
Reactions are grouped by the subsystem they have in other AGORA2 strains.

1. 3-Hydroxy-OPC4-CoA :NAD+ Oxidoreductase
   3-Hydroxy-OPC4-CoA + NAD+ <-> 3-Oxo-OPC4-CoA + H+ + NADH  (cytoplasm)
   Genes: HMPREF0513_RS00095

2. 3-Hydroxy-OPC6-CoA:NAD+ Oxidoreductase
   3-Hydroxy-OPC6-CoA + NAD+ <-> 3-Oxo-OPC6-CoA + H+ + NADH  (cytoplasm)
   Genes: HMPREF0513_RS00095

3. 3-Hydroxy-OPC8-CoA:NAD+ Oxidoreductase
   3-Hydroxy-OPC8-CoA + NAD+ <-> 3-Oxo-OPC8-CoA + H+ + NADH  (cytoplasm)
   Genes: HMPREF0513_RS00095

Subsystem: Fatty acid biosynthesis